Polyketide sugar unit biosynthesis - Moraxella sp. FZFQ2102
KEGG pathway mora00523
Organism: Moraxella sp. FZFQ2102 (Prokaryotes > Bacteria > other Gammaproteobacteria > Moraxella)
Projected from a reference pathway through KEGG orthologs, so not all of it need apply to this organism.
Class: Metabolism > Metabolism of terpenoids and polyketides

## dTDP-L-Rha biosynthesis, Glc-1P => dTDP-L-Rha (module M00793, complete in this genome)
Step 1: D-Glucose 1-phosphate => dTDP-glucose. dTTP + D-Glucose 1-phosphate <=> Diphosphate + dTDP-glucose (R02328, EC 2.7.7.24). Catalysed by glucose-1-phosphate thymidylyltransferase: rfbA (NGM44_00580).
Step 2: dTDP-glucose => dTDP-4-oxo-6-deoxy-D-glucose. dTDP-glucose <=> dTDP-4-oxo-6-deoxy-D-glucose + H2O (R06513, EC 4.2.1.46). Catalysed by dTDP-glucose 4,6-dehydratase: rfbB (NGM44_00570).
Step 3: dTDP-4-oxo-6-deoxy-D-glucose <=> dTDP-4-dehydro-beta-L-rhamnose (R06514, EC 5.1.3.13). Catalysed by dTDP-4-dehydrorhamnose 3,5-epimerase: rfbC (NGM44_00585).
Step 4: dTDP-4-dehydro-beta-L-rhamnose => dTDP-L-rhamnose. dTDP-L-rhamnose + NADP+ <=> dTDP-4-dehydro-beta-L-rhamnose + NADPH + H+ (R02777, EC 1.1.1.133). Catalysed by dTDP-4-dehydrorhamnose reductase: rfbD (NGM44_00575).

## Modules complete in this genome
* dTDP-L-Rha biosynthesis, Glc-1P => dTDP-L-Rha (M00793)
